Organism: Amborella trichopoda
Source: MapMan bin assignment (PLAZA 5.0)

Actin connecting factor (2):
ATR0697G133, ATR0605G207

MapMan bin: Cytoskeleton organisation > nuclear dynamics > nuclear envelope to cytoskeleton bridging
Identifier: 20.4.1
Parent bin: Cytoskeleton organisation > nuclear dynamics
Child terms with annotated genes: Cytoskeleton organisation > nuclear dynamics > nuclear envelope to cytoskeleton bridging > actin cytoskeleton connecting factor (SINE) (2)
